# Cytoskeleton organisation > microfilament network > myosin microfilament-based motor protein activities > class VIII myosin

Organism: Solanum lycopersicum
Source: MapMan bin assignment (PLAZA 5.0)

Genes assigned to this bin (2):
- LOC101246187 (myosin-2-like)
- Solyc07g063590.4

Identifier: 20.2.4.2
Parent bin: Cytoskeleton organisation > microfilament network > myosin microfilament-based motor protein activities
